Organism: Miscanthus sinensis
Source: MapMan bin assignment (PLAZA 5.0)

Rad54-like group (4):
Misin01G209400, Misin02G204500, Misin07G503400, Misin08G300100

SSO1653-like group (9):
Misin01G173000, Misin05G093700, Misin02G164200, Misin17G265900, MisinT004100, MisinT000800, Misin16G251100, Misin03G348100, Misin06G414700

Rad5/16-like group (14):
MisinT473000, Misin12G231000, Misin11G028800, MisinT472900, Misin03G276100, Misin05G291800, Misin06G282300, Misin07G130900, Misin12G227600, Misin13G044700, Misin08G151500, Misin12G033500, Misin04G298400, Misin12G230600

SMARCAL1-like group (1):
MisinT351600

MapMan bin: Chromatin organisation > nucleosome remodeling > other chromatin remodeling activities
Identifier: 12.4.8
Parent bin: Chromatin organisation > nucleosome remodeling
Child terms with annotated genes: Chromatin organisation > nucleosome remodeling > other chromatin remodeling activities > Rad54-like group (4); Chromatin organisation > nucleosome remodeling > other chromatin remodeling activities > SSO1653-like group (9); Chromatin organisation > nucleosome remodeling > other chromatin remodeling activities > Rad5/16-like group (14); Chromatin organisation > nucleosome remodeling > other chromatin remodeling activities > SMARCAL1-like group (1)
